Pathway: Glycine, serine and threonine metabolism - Methyloradius palustris
KEGG pathway mpau00260
Organism: Methyloradius palustris (Prokaryotes > Bacteria > Betaproteobacteria > Methyloradius)
Derived from the reference map by orthology, which does not show that the pathway is active here.
Only part of this genome's gene assignments is listed here.
Class: Metabolism > Amino acid metabolism

[Threonine biosynthesis, aspartate => homoserine => threonine (module M00018, complete in this genome)]
1) L-Aspartate => 4-Phospho-L-aspartate. ATP + L-Aspartate <=> ADP + 4-Phospho-L-aspartate (R00480, EC 2.7.2.4). Catalysed by aspartate kinase: ZMTM_06110.
2) 4-Phospho-L-aspartate => L-Aspartate 4-semialdehyde. L-Aspartate 4-semialdehyde + Orthophosphate + NADP+ <=> 4-Phospho-L-aspartate + NADPH + H+ (R02291, EC 1.2.1.11). Catalysed by aspartate-semialdehyde dehydrogenase: asd (ZMTM_11380).
3) L-Aspartate 4-semialdehyde <=> L-Homoserine. L-Homoserine + NAD+ <=> L-Aspartate 4-semialdehyde + NADH + H+ (R01773, EC 1.1.1.3). Catalysed by homoserine dehydrogenase: ZMTM_16450. Alternatively: L-Homoserine + NADP+ <=> L-Aspartate 4-semialdehyde + NADPH + H+ (R01775, EC 1.1.1.3). Catalysed by homoserine dehydrogenase: ZMTM_16450.
4) L-Homoserine => O-Phospho-L-homoserine. ATP + L-Homoserine <=> ADP + O-Phospho-L-homoserine (R01771, EC 2.7.1.39). Catalysed by homoserine kinase type II: thrB (ZMTM_03370).
5) O-Phospho-L-homoserine => L-Threonine. O-Phospho-L-homoserine + H2O <=> L-Threonine + Orthophosphate (R01466, EC 4.2.3.1). Catalysed by threonine synthase: thrC (ZMTM_16440).

[Betaine degradation, bacteria, betaine => pyruvate (module M00975, partly present)]
1) Betaine => N,N-Dimethylglycine. Reaction R13016.
2) N,N-Dimethylglycine => Sarcosine. Reaction R01564 or R01565 or R13028.
3) Sarcosine => Glycine. Sarcosine + H2O + Oxygen <=> Glycine + Formaldehyde + Hydrogen peroxide (R00610, EC 1.5.3.1). Catalysed by sarcosine oxidase, subunit alpha: ZMTM_13400; sarcosine oxidase, subunit beta: soxB-2 (ZMTM_13380); sarcosine oxidase, subunit delta: ZMTM_13390; sarcosine oxidase, subunit gamma: ZMTM_13410. Alternatively: Sarcosine + Tetrahydrofolate + Oxygen <=> Glycine + 5,10-Methylenetetrahydrofolate + Hydrogen peroxide (R12967, EC 1.5.3.24). Catalysed by sarcosine oxidase, subunit alpha: ZMTM_13400; sarcosine oxidase, subunit beta: soxB-2; sarcosine oxidase, subunit delta: ZMTM_13390; sarcosine oxidase, subunit gamma: ZMTM_13410.
4) Glycine <=> L-Serine. 5,10-Methylenetetrahydrofolate + Glycine + H2O <=> Tetrahydrofolate + L-Serine (R00945, EC 2.1.2.1). Catalysed by glycine hydroxymethyltransferase: glyA1 (ZMTM_16660).
5) L-Serine => Pyruvate. L-Serine <=> Pyruvate + Ammonia (R00220, EC 4.3.1.19). Catalysed by threonine dehydratase: ilvA (ZMTM_01360).

[Serine biosynthesis, glycerate-3P => serine (module M00020, partly present)]
1) 3-Phospho-D-glycerate <=> 3-Phosphonooxypyruvate. Reaction R01513.
2) 3-Phosphonooxypyruvate <=> O-Phospho-L-serine. O-Phospho-L-serine + 2-Oxoglutarate <=> 3-Phosphonooxypyruvate + L-Glutamate (R04173, EC 2.6.1.52). Catalysed by phosphoserine aminotransferase: serC (ZMTM_11540).
3) O-Phospho-L-serine => L-Serine. O-Phospho-L-serine + H2O <=> L-Serine + Orthophosphate (R00582, EC 3.1.3.3). Catalysed by phosphoserine phosphatase: ZMTM_18210.

[Further reactions]
- Dihydrolipoylprotein => Lipoylprotein. Dihydrolipoylprotein + NAD+ <=> Lipoylprotein + NADH + H+ (R03815, EC 1.8.1.4). Catalysed by dihydrolipoyl dehydrogenase: lpdA (ZMTM_19500).
- L-2,4-Diaminobutanoate => 1,3-Diaminopropane. L-2,4-Diaminobutanoate <=> 1,3-Diaminopropane + CO2 (R07650, EC 4.1.1.86). Catalysed by L-2,4-diaminobutyrate decarboxylase: ZMTM_17600.
- L-Threonine => 2-Oxobutanoate. L-Threonine <=> 2-Oxobutanoate + Ammonia (R00996, EC 4.3.1.19). Catalysed by threonine dehydratase: ilvA.
- L-Serine => Phosphatidylserine. CDP-diacylglycerol + L-Serine <=> CMP + Phosphatidylserine (R01800, EC 2.7.8.8). Catalysed by CDP-diacylglycerol---serine O-phosphatidyltransferase: pssA (ZMTM_04570).
- L-Serine => L-Tryptophan. L-Serine + Indoleglycerol phosphate <=> L-Tryptophan + D-Glyceraldehyde 3-phosphate + H2O (R02722, EC 4.2.1.20). Catalysed by tryptophan synthase alpha chain: trpA (ZMTM_11430); tryptophan synthase beta chain: trpB (ZMTM_11420).
- 2-Phospho-D-glycerate <=> 3-Phospho-D-glycerate (R01518, EC 5.4.2.12). Catalysed by 2,3-bisphosphoglycerate-independent phosphoglycerate mutase: gpmI (ZMTM_20680).

[Other genes on the map]
- gcvH (ZMTM_02150): glycine cleavage system H protein [K02437]

[Modules complete in this genome]
- Threonine biosynthesis, aspartate => homoserine => threonine (M00018)
